NMT1: predicted functional interactions
Reactome functional interaction network. Organism: Homo sapiens.

- NMT1 has a predicted functional interaction (classifier score) with RTCB (0.93), YBX1 (0.91).